L-threonine biosynthesis in Savagea serpentis

Class: Amino-acid biosynthesis. Proteins placed by automatic annotation (unreviewed entries).

Sub-pathway: L-threonine from L-aspartate
Step 1 of 5: aspartate kinase (EC 2.7.2.4). Genes: IRY55_09430 (A0A8J7KHW2)
  L-aspartate + ATP = 4-phospho-L-aspartate + ADP [RHEA:23776]
Step 2 of 5: aspartate-semialdehyde dehydrogenase (EC 1.2.1.11). Genes: asd (IRY55_01340, A0A8J7G0M2)
  L-aspartate 4-semialdehyde + phosphate + NADP(+) = 4-phospho-L-aspartate + NADPH + H(+) [RHEA:24284]
Step 3 of 5: homoserine dehydrogenase (EC 1.1.1.3). Genes: IRY55_09425 (A0A8J7G5A0)
  L-homoserine + NADP(+) = L-aspartate 4-semialdehyde + NADPH + H(+) [RHEA:15761]
Step 4 of 5: homoserine kinase (EC 2.7.1.39). Genes: thrB (IRY55_09415, A0A8J7G3I4)
  L-homoserine + ATP = O-phospho-L-homoserine + ADP + H(+) [RHEA:13985]
Step 5 of 5: threonine synthase (EC 4.2.3.1). Genes: IRY55_09420 (A0A8J7KEX1)
  O-phospho-L-homoserine + H2O = L-threonine + phosphate [RHEA:10840]
